A KEGG organism pathway
Organism: Clostridium argentinense (Prokaryotes > Bacteria > Clostridia > Clostridium)
Projected from a reference pathway through KEGG orthologs, so not all of it need apply to this organism.

Reactions:
* L-Glutamate => L-Glutamyl 5-phosphate. ATP + L-Glutamate <=> ADP + L-Glutamyl 5-phosphate (R00239, EC 2.7.2.11). Catalysed by glutamate 5-kinase: RSJ17_19390.
* L-Glutamyl 5-phosphate => L-Glutamate 5-semialdehyde. L-Glutamate 5-semialdehyde + Orthophosphate + NADP+ <=> L-Glutamyl 5-phosphate + NADPH + H+ (R03313, EC 1.2.1.41). Catalysed by glutamate-5-semialdehyde dehydrogenase: RSJ17_19385.

The pathway described above: Carbapenem biosynthesis - Clostridium argentinense
KEGG pathway carg00332
Class: Metabolism > Biosynthesis of other secondary metabolites

Carbapenems are broad-spectrum beta-lactam antibiotics, which are often considered as the antibiotics of last resort. A naturally occurring carbapenem, thienamycin, was first discovered in Streptomyces cattleya. This diagram shows how a simple carbapenem, carbapenem-3-carboxylate, is synthesized from malonyl-CoA and pyrroline-5-carboxylate. For structurally complex carbapenems, such as thienamycin, olivanic acid, epi-thienamycin and carbapenems of the OA-6129 group, uncertainty remains about the mechanism and timing for the inversion of the C-5 carbapenam bridgehead, the desaturation of the C-2/C-3 bond and the attachment of the C-2 and C-6 side chains.
